Cofactor and Prosthetic Group Biosynthesis in Mycoplasma parvum str Indiana
Subsystem of EMBL GEMs Mycoplasma parvum str Indiana, a genome-scale metabolic model of Mycoplasma parvum str Indiana. It holds 29 reactions and 4 genes.
The model file names no subsystems; reactions are grouped by the subsystem or pathway that their identifiers have in BiGG, VMH, KEGG or MetaCyc, so a group may be only a fragment of its pathway.

1. Aspartate 1-decarboxylase, EC 4.1.1.15
   L-Aspartate + H+ -> Beta-Alanine + CO2  (cytosol)

2. Dihydrofolate reductase, EC 1.5.1.3
   7,8-Dihydrofolate + H+ + Nicotinamide adenine dinucleotide phosphate - reduced <-> Nicotinamide adenine dinucleotide phosphate + 5,6,7,8-Tetrahydrofolate  (cytosol)

3. 1-hydroxy-2-methyl-2-(E)-butenyl 4-diphosphate reductase (dmpp), EC 1.17.1.2
   H+ + 1-hydroxy-2-methyl-2-(E)-butenyl 4-diphosphate + Nicotinamide adenine dinucleotide - reduced -> Dimethylallyl diphosphate + H2O + Nicotinamide adenine dinucleotide  (cytosol)

4. Dimethylallyltranstransferase, EC 2.5.1.1
   Dimethylallyl diphosphate + Isopentenyl diphosphate -> Geranyl diphosphate + Diphosphate  (cytosol)

5. Geranyltranstransferase, EC 2.5.1.10
   Geranyl diphosphate + Isopentenyl diphosphate -> Farnesyl diphosphate + Diphosphate  (cytosol)

6. Octaprenyl pyrophosphate synthase, EC 2.5.1.90
   Farnesyl diphosphate + 5 Isopentenyl diphosphate -> All-trans-Octaprenyl diphosphate + 5 Diphosphate  (cytosol)

7. 1,4-dihydroxy-2-naphthoate octaprenyltransferase, EC 2.5.1.74
   1,4-Dihydroxy-2-naphthoate + H+ + All-trans-Octaprenyl diphosphate -> 2-Demethylmenaquinol 8 + CO2 + Diphosphate  (cytosol)

8. S-adenosylmethione:2-demthylmenaquinole methyltransferase (menaquinone 8), EC 2.1.1.163
   2-Demethylmenaquinol 8 + S-Adenosyl-L-methionine -> S-Adenosyl-L-homocysteine + H+ + Menaquinol 8  (cytosol)

9. 1-hydroxy-2-methyl-2-(E)-butenyl 4-diphosphate reductase (ipdp), EC 1.17.1.2
   H+ + 1-hydroxy-2-methyl-2-(E)-butenyl 4-diphosphate + Nicotinamide adenine dinucleotide - reduced -> H2O + Isopentenyl diphosphate + Nicotinamide adenine dinucleotide  (cytosol)

10. NAD diphosphatase, EC 3.6.1.9
   H2O + Nicotinamide adenine dinucleotide -> AMP + 2 H+ + NMN  (cytosol)
   Genes: WP_022769861.1

11. Nicotinamide-nucleotide adenylyltransferase, EC 2.7.7.18
   ATP + H+ + NMN -> Nicotinamide adenine dinucleotide + Diphosphate  (cytosol)
   Genes: WP_022770283.1

12. Nicotinamide-nucleotide amidase, EC 3.5.1.42
   H2O + NMN -> Ammonium + Nicotinate D-ribonucleotide  (cytosol)

13. NAD synthase (nh3), EC 6.3.1.5
   ATP + Deamino-NAD+ + Ammonium -> AMP + H+ + Nicotinamide adenine dinucleotide + Diphosphate  (cytosol)

14. Naphthoate synthase, EC 4.1.3.36
   O-Succinylbenzoyl-CoA -> Coenzyme A + 1,4-Dihydroxy-2-naphthoate  (cytosol)

15. Riboflavin kinase, EC 2.7.1.26
   ATP + Riboflavin -> ADP + FMN + H+  (cytosol)

16. FMN adenylyltransferase, EC 2.7.7.2
   ATP + FMN + H+ -> Flavin adenine dinucleotide oxidized + Diphosphate  (cytosol)

17. Thiamine kinase, EC 2.7.1.89
   ATP + Thiamin -> ADP + H+ + Thiamin monophosphate  (cytosol)

18. Thiamine-phosphate kinase, EC 2.7.4.16
   ATP + Thiamin monophosphate -> ADP + Thiamine diphosphate  (cytosol)

19. Alanine transaminase
   L-Alanine + Pyridoxal 5'-phosphate -> Pyridoxamine 5'-phosphate + Pyruvate  (cytosol)

20. Pyridoxamine 5'-phosphate oxidase, EC 1.4.3.5
   H2O + O2 + Pyridoxamine 5'-phosphate -> Hydrogen peroxide + Ammonium + Pyridoxal 5'-phosphate  (cytosol)

21. Pyridoxal 5-phosphate phosphatase, EC 3.1.3.74
   H2O + Pyridoxal 5'-phosphate -> Phosphate + Pyridoxal  (cytosol)
   Genes: WP_022770155.1 or WP_022770427.1

22. Pyridoxal kinase, EC 2.7.1.35
   ATP + Pyridoxal -> ADP + H+ + Pyridoxal 5'-phosphate  (cytosol)

23. 1-deoxy-D-xylulose 5-phosphate synthase, EC 2.2.1.7
   Glyceraldehyde 3-phosphate + H+ + Pyruvate -> CO2 + 1-deoxy-D-xylulose 5-phosphate  (cytosol)

24. 1-deoxy-D-xylulose reductoisomerase, EC 1.1.1.267
   1-deoxy-D-xylulose 5-phosphate + H+ + Nicotinamide adenine dinucleotide phosphate - reduced -> 2-C-methyl-D-erythritol 4-phosphate + Nicotinamide adenine dinucleotide phosphate  (cytosol)

25. 2-C-methyl-D-erythritol 4-phosphate cytidylyltransferase, EC 2.7.7.60
   2-C-methyl-D-erythritol 4-phosphate + CTP + H+ -> 4-(cytidine 5'-diphospho)-2-C-methyl-D-erythritol + Diphosphate  (cytosol)

26. 4-(cytidine 5'-diphospho)-2-C-methyl-D-erythritol kinase, EC 2.7.1.148
   4-(cytidine 5'-diphospho)-2-C-methyl-D-erythritol + ATP -> 2-phospho-4-(cytidine 5'-diphospho)-2-C-methyl-D-erythritol + ADP + H+  (cytosol)

27. 2-C-methyl-D-erythritol 2,4-cyclodiphosphate synthase, EC 4.6.1.12
   2-phospho-4-(cytidine 5'-diphospho)-2-C-methyl-D-erythritol -> 2-C-methyl-D-erythritol 2,4-cyclodiphosphate + CMP  (cytosol)

28. Iron-sulfur cluster damage (peroxide, spontaneous)
   2 [4Fe-4S] iron-sulfur cluster + 2 H+ + Hydrogen peroxide -> 2 [3Fe-4S] damaged iron-sulfur cluster + 2 Fe3+ + 2 H2O  (cytosol)
   Genes: none (spontaneous)

29. Iron-sulfur cluster repair
   [3Fe-4S] damaged iron-sulfur cluster + Fe2+ -> [4Fe-4S] iron-sulfur cluster  (cytosol)

Genes: WP_022769861.1, WP_022770283.1, WP_022770155.1, WP_022770427.1